Lysine metabolism in Lachnospiraceae nov ERR1022402
Subsystem of AGORA2 Lachnospiraceae nov ERR1022402, a genome-scale metabolic model of Lachnospiraceae nov ERR1022402, version 2.01. It holds 4 reactions and 3 genes.
Reactions are grouped by the subsystem they have in other AGORA2 strains.

1. L,L-diaminopimelate aminotransferase, EC 2.6.1.83
   LL-2,6-Diaminoheptanedioate + 2-Oxoglutarate <-> L-glutamate + Water + proton + 2,3,4,5-Tetrahydrodipicolinate  (cytoplasm)
   Genes: ERR1022402.contigs.RAST.CDS.2081

2. diaminopimelate epimerase, EC 5.1.1.7
   LL-2,6-Diaminoheptanedioate <-> meso-2,6-Diaminoheptanedioate  (cytoplasm)
   Genes: ERR1022402.contigs.RAST.CDS.3301

3. diaminopimelate decarboxylase, EC 4.1.1.20
   meso-2,6-Diaminoheptanedioate + proton -> Carbon dioxide + L-lysine  (cytoplasm)
   Genes: ERR1022402.contigs.RAST.CDS.778

4. L-2-Amino-6-oxopimelate conversion to 2,3,4,5-Tetrahydrodipicolinate (spontaneous)
   L-2-Amino-6-oxopimelate -> Water + proton + 2,3,4,5-Tetrahydrodipicolinate  (cytoplasm)